Membrane Lipid Metabolism in Lysinibacillus massiliensis 4400831 CIP 108448 CCUG 49529
Subsystem of EMBL GEMs Lysinibacillus massiliensis 4400831 CIP 108448 CCUG 49529, a genome-scale metabolic model of Lysinibacillus massiliensis 4400831 CIP 108448 CCUG 49529. It holds 49 reactions and 22 genes.
The model file names no subsystems; reactions are grouped by the subsystem or pathway that their identifiers have in BiGG, VMH, KEGG or MetaCyc, so a group may be only a fragment of its pathway.

reaction | equation | compartment | EC | gene rule | PMID
ACOAD1f: Acyl-CoA dehydrogenase (butanoyl-CoA) | Butanoyl-CoA + FAD <=> Crotonoyl-CoA + FADH2 | cytosol | 1.3.99.3 | WP_036171170.1 | -
ECOAH1: 3-hydroxyacyl-CoA dehydratase (3-hydroxybutanoyl-CoA) | (S)-3-Hydroxybutanoyl-CoA <=> Crotonoyl-CoA + H2O | cytosol | 4.2.1.55 | WP_036175891.1 or WP_036179796.1 or WP_084077884.1 | -
ACOAD2f: Acyl-CoA dehydrogenase (hexanoyl-CoA) | FAD + Hexanoyl-CoA (n-C6:0CoA) <=> FADH2 + Trans-Hex-2-enoyl-CoA | cytosol | 1.3.99.3 | WP_036171170.1 | -
ECOAH2: 3-hydroxyacyl-CoA dehydratase (3-hydroxyhexanoyl-CoA) | (S)-3-Hydroxyhexanoyl-CoA <=> H2O + Trans-Hex-2-enoyl-CoA | cytosol | 4.2.1.74 | WP_036173793.1 or WP_036175743.1 or WP_036175891.1 or WP_036179796.1 or WP_084077884.1 | -
ACOAD3f: Acyl-CoA dehydrogenase (octanoyl-CoA) | FAD + Octanoyl-CoA (n-C8:0CoA) <=> FADH2 + Trans-Oct-2-enoyl-CoA | cytosol | 1.3.99.3 | WP_036171170.1 | -
ECOAH3: 3-hydroxyacyl-CoA dehydratase (3-hydroxyoctanoyl-CoA) | (S)-3-Hydroxyoctanoyl-CoA <=> H2O + Trans-Oct-2-enoyl-CoA | cytosol | 4.2.1.74 | WP_036173793.1 or WP_036175743.1 or WP_036175891.1 or WP_036179796.1 or WP_084077884.1 | -
ACOAD5f: Acyl-CoA dehydrogenase (dodecanoyl-CoA) | Dodecanoyl-CoA (n-C12:0CoA) + FAD => Trans-Dodec-2-enoyl-CoA + FADH2 | cytosol | 1.3.99.3 | WP_036171170.1 | -
ECOAH5: 3-hydroxyacyl-CoA dehydratase (3-hydroxydodecanoyl-CoA) | (S)-3-Hydroxydodecanoyl-CoA <=> Trans-Dodec-2-enoyl-CoA + H2O | cytosol | 4.2.1.74 | WP_036175891.1 or WP_036179796.1 or WP_084077884.1 | -
ACOAD6f: Acyl-CoA dehydrogenase (tetradecanoyl-CoA) | FAD + Tetradecanoyl-CoA (n-C14:0CoA) <=> FADH2 + Trans-Tetradec-2-enoyl-CoA | cytosol | 1.3.99.3 | WP_036171170.1 | -
CTECOAI6: 3-cis-2-trans-enoyl-CoA isomerase | Tetradecenoyl-CoA (n-C14:1CoA) <=> Trans-Tetradec-2-enoyl-CoA | cytosol | 5.3.3.8 | WP_036175891.1 or WP_036177639.1 or WP_036179796.1 or WP_084077884.1 | -
ECOAH6: 3-hydroxyacyl-CoA dehydratase (3-hydroxytetradecanoyl-CoA) | (S)-3-Hydroxytetradecanoyl-CoA <=> H2O + Trans-Tetradec-2-enoyl-CoA | cytosol | 4.2.1.74 | WP_036173793.1 or WP_036175743.1 or WP_036175891.1 or WP_036179796.1 or WP_084077884.1 | -
ACOAD8f: Acyl-CoA dehydrogenase (octadecanoyl-CoA) | FAD + Stearoyl-CoA (n-C18:0CoA) <=> FADH2 + Trans-Octadec-2-enoyl-CoA | cytosol | - | WP_036171170.1 | -
CTECOAI8: 3-cis-2-trans-enoyl-CoA isomerase | Octadecenoyl-CoA (n-C18:1CoA) <=> Trans-Octadec-2-enoyl-CoA | cytosol | 5.3.3.8 | WP_036175891.1 or WP_036177639.1 or WP_036179796.1 or WP_084077884.1 | -
ECOAH8: 3-hydroxyacyl-CoA dehydratase (3-hydroxyoctadecanoyl-CoA) | (S)-3-Hydroxyoctadecanoyl-CoA <=> H2O + Trans-Octadec-2-enoyl-CoA | cytosol | 4.2.1.134 | WP_036175891.1 or WP_036179796.1 or WP_084077884.1 | -
CTECOAI7: 3-cis-2-trans-enoyl-CoA isomerase | Hexadecenoyl-CoA (n-C16:1CoA) <=> Trans-Hexadec-2-enoyl-CoA | cytosol | 5.3.3.8 | WP_036175891.1 or WP_036177639.1 or WP_036179796.1 or WP_084077884.1 | -
ACOAD7f: Acyl-CoA dehydrogenase (hexadecanoyl-CoA) | FAD + Palmitoyl-CoA (n-C16:0CoA) <=> FADH2 + Trans-Hexadec-2-enoyl-CoA | cytosol | 1.3.99.3 | WP_036171170.1 | -
ECOAH7: 3-hydroxyacyl-CoA dehydratase (3-hydroxyhexadecanoyl-CoA) | (S)-3-Hydroxyhexadecanoyl-CoA <=> H2O + Trans-Hexadec-2-enoyl-CoA | cytosol | 4.2.1.74 | WP_036173793.1 or WP_036175743.1 or WP_036175891.1 or WP_036179796.1 or WP_084077884.1 | -
ACACT1r: Acetyl-CoA C-acetyltransferase | 2 Acetyl-CoA <=> Acetoacetyl-CoA + CoA | cytosol | 2.3.1.9 | WP_036171212.1 or WP_036173575.1 or WP_036180521.1 | -
HACD1: 3-hydroxyacyl-CoA dehydrogenase (acetoacetyl-CoA) | Acetoacetyl-CoA + H+ + NADH <=> (S)-3-Hydroxybutanoyl-CoA + NAD+ | cytosol | 1.1.1.35 | WP_036175638.1 | -
HACD1i: 3-hydroxyacyl-CoA dehydrogenase (acetoacetyl-CoA) | (S)-3-Hydroxybutanoyl-CoA + NAD+ => Acetoacetyl-CoA + H+ + NADH | cytosol | 1.1.1.35 | WP_036177639.1 | -
ACACT2r: Acetyl-CoA C-acyltransferase (butanoyl-CoA) (r) | Acetyl-CoA + Butanoyl-CoA <=> 3-Oxohexanoyl-CoA + CoA | cytosol | 2.3.1.9 | WP_036173085.1 or WP_036180521.1 | -
HACD2: 3-hydroxyacyl-CoA dehydrogenase (3-oxohexanoyl-CoA) | 3-Oxohexanoyl-CoA + H+ + NADH <=> (S)-3-Hydroxyhexanoyl-CoA + NAD+ | cytosol | 1.1.1.35 | WP_036173082.1 or WP_036175638.1 | -
HACD2i: 3-hydroxyacyl-CoA dehydrogenase (3-oxohexanoyl-CoA) | (S)-3-Hydroxyhexanoyl-CoA + NAD+ => 3-Oxohexanoyl-CoA + H+ + NADH | cytosol | 1.1.1.35 | WP_036177639.1 | -
ACACT3r: Acetyl-CoA C-acyltransferase (hexanoyl-CoA) (r) | Acetyl-CoA + Hexanoyl-CoA (n-C6:0CoA) <=> 3-Oxooctanoyl-CoA + CoA | cytosol | 2.3.1.9 | WP_036173085.1 or WP_036180521.1 | -
HACD3: 3-hydroxyacyl-CoA dehydrogenase (3-oxooctanoyl-CoA) | 3-Oxooctanoyl-CoA + H+ + NADH <=> (S)-3-Hydroxyoctanoyl-CoA + NAD+ | cytosol | 1.1.1.35 | WP_036173082.1 or WP_036175638.1 | -
HACD3i: 3-hydroxyacyl-CoA dehydrogenase (3-oxooctanoyl-CoA) | (S)-3-Hydroxyoctanoyl-CoA + NAD+ => 3-Oxooctanoyl-CoA + H+ + NADH | cytosol | 1.1.1.35 | WP_036177639.1 | -
ACACT4r: Acetyl-CoA C-acyltransferase (octanoyl-CoA) (r) | Acetyl-CoA + Octanoyl-CoA (n-C8:0CoA) <=> 3-Oxodecanoyl-CoA + CoA | cytosol | 2.3.1.9 | WP_036173085.1 or WP_036180521.1 | -
HACD4: 3-hydroxyacyl-CoA dehydrogenase (3-oxodecanoyl-CoA) | 3-Oxodecanoyl-CoA + H+ + NADH <=> (S)-3-Hydroxydecanoyl-CoA + NAD+ | cytosol | 1.1.1.35 | WP_036173082.1 or WP_036175638.1 | -
ECOAH4: 3-hydroxyacyl-CoA dehydratase (3-hydroxydecanoyl-CoA) | (S)-3-Hydroxydecanoyl-CoA <=> Trans-Dec-2-enoyl-CoA + H2O | cytosol | 4.2.1.74 | WP_036173793.1 or WP_036175743.1 or WP_036175891.1 or WP_036179796.1 or WP_084077884.1 | -
ACOAD4f: Acyl-CoA dehydrogenase (decanoyl-CoA) | Decanoyl-CoA (n-C10:0CoA) + FAD <=> Trans-Dec-2-enoyl-CoA + FADH2 | cytosol | 1.3.99.3 | WP_036171170.1 | -
HACD4i: 3-hydroxyacyl-CoA dehydrogenase (3-oxodecanoyl-CoA) | (S)-3-Hydroxydecanoyl-CoA + NAD+ => 3-Oxodecanoyl-CoA + H+ + NADH | cytosol | 1.1.1.35 | WP_036177639.1 | -
ACACT5r: Acetyl-CoA C-acyltransferase (decanoyl-CoA) (r) | 3-Oxododecanoyl-CoA + CoA => Acetyl-CoA + Decanoyl-CoA (n-C10:0CoA) | cytosol | 2.3.1.9 | WP_036180521.1 | -
ACACT6r: Acetyl-CoA C-acyltransferase (dodecanoyl-CoA) (r) | Acetyl-CoA + Dodecanoyl-CoA (n-C12:0CoA) <=> 3-Oxotetradecanoyl-CoA + CoA | cytosol | 2.3.1.9 | WP_036180521.1 | -
HACD6: 3-hydroxyacyl-CoA dehydrogenase (3-oxotetradecanoyl-CoA) | 3-Oxotetradecanoyl-CoA + H+ + NADH <=> (S)-3-Hydroxytetradecanoyl-CoA + NAD+ | cytosol | 1.1.1.35 | WP_036173082.1 or WP_036175638.1 | -
HACD6i: 3-hydroxyacyl-CoA dehydrogenase (3-oxotetradecanoyl-CoA) | (S)-3-Hydroxytetradecanoyl-CoA + NAD+ => 3-Oxotetradecanoyl-CoA + H+ + NADH | cytosol | 1.1.1.35 | WP_036177639.1 | -
ACACT7r: Acetyl-CoA C-acyltransferase (tetradecanoyl-CoA) (r) | Acetyl-CoA + Tetradecanoyl-CoA (n-C14:0CoA) <=> 3-Oxohexadecanoyl-CoA + CoA | cytosol | 2.3.1.9 | WP_036173085.1 or WP_036180521.1 | -
HACD7: 3-hydroxyacyl-CoA dehydrogenase (3-oxohexadecanoyl-CoA) | 3-Oxohexadecanoyl-CoA + H+ + NADH <=> (S)-3-Hydroxyhexadecanoyl-CoA + NAD+ | cytosol | 1.1.1.35 | WP_036173082.1 or WP_036175638.1 | -
HACD7i: 3-hydroxyacyl-CoA dehydrogenase (3-oxohexadecanoyl-CoA) | (S)-3-Hydroxyhexadecanoyl-CoA + NAD+ => 3-Oxohexadecanoyl-CoA + H+ + NADH | cytosol | 1.1.1.35 | WP_036177639.1 | -
ACACT8r: Acetyl-CoA acyltransferase (hexadecanoyl-CoA), (r) | 3-Oxooctadecanoyl-CoA + CoA <=> Acetyl-CoA + Palmitoyl-CoA (n-C16:0CoA) | cytosol | - | WP_036180521.1 | -
ACCOAC: Acetyl-CoA carboxylase | Acetyl-CoA + ATP + Bicarbonate => ADP + H+ + Malonyl-CoA + Phosphate | cytosol | 6.4.1.2 | (WP_036173333.1 and WP_036177489.1) or (WP_036173411.1 and WP_036173414.1 and WP_036173976.1 and WP_036173979.1 and WP_036176727.1) | -
MCOATA: Malonyl-CoA-ACP transacylase | Acyl carrier protein + Malonyl-CoA <=> CoA + Malonyl-[acyl-carrier protein] | cytosol | 2.3.1.86 | - | -
KAS14: Beta-ketoacyl-ACP synthase | Acetyl-ACP + H+ + Malonyl-[acyl-carrier protein] => Acyl carrier protein + Acetoacetyl-ACP + CO2 | cytosol | 2.3.1.86 | WP_036177834.1 | -
ACOATA: Acetyl-CoA ACP transacylase | Acyl carrier protein + Acetyl-CoA <=> Acetyl-ACP + CoA | cytosol | 2.3.1.86 | WP_036177834.1 or (WP_036171733.1 and WP_036177834.1) | -
KAS15: Beta-ketoacyl-ACP synthase (2) | Acetyl-CoA + H+ + Malonyl-[acyl-carrier protein] => Acetoacetyl-ACP + CO2 + CoA | cytosol | 2.3.1.180 | WP_036177834.1 | -
MACPD: Malonyl-ACP decarboxylase | H+ + Malonyl-[acyl-carrier protein] => Acetyl-ACP + CO2 | cytosol | 4.1.1.87 | WP_036177834.1 | -
HACD5: 3-hydroxyacyl-CoA dehydrogenase (3-oxododecanoyl-CoA) | 3-Oxododecanoyl-CoA + H+ + NADH <=> (S)-3-Hydroxydodecanoyl-CoA + NAD+ | cytosol | 1.1.1.35 | WP_036173082.1 or WP_036175638.1 | -
HACD5i: 3-hydroxyacyl-CoA dehydrogenase (3-oxododecanoyl-CoA) | (S)-3-Hydroxydodecanoyl-CoA + NAD+ => 3-Oxododecanoyl-CoA + H+ + NADH | cytosol | 1.1.1.35 | WP_036177639.1 | -
HACD8: 3-hydroxyacyl-CoA dehydrogenase (3-oxooctadecanoyl-CoA), peroxisomal | 3-Oxooctadecanoyl-CoA + H+ + NADH <=> (S)-3-Hydroxyoctadecanoyl-CoA + NAD+ | cytosol | 1.1.1.35 | WP_036175638.1 | -
HACD8i: 3-hydroxyacyl-CoA dehydrogenase (3-oxooctadecanoyl-CoA) | (S)-3-Hydroxyoctadecanoyl-CoA + NAD+ => 3-Oxooctadecanoyl-CoA + H+ + NADH | cytosol | 1.1.1.35 | WP_036177639.1 | -

Genes: WP_036171212.1, WP_036173575.1, WP_036180521.1, WP_036173085.1, WP_036173333.1, WP_036177489.1, WP_036173411.1, WP_036173414.1, WP_036173976.1, WP_036173979.1, WP_036176727.1, WP_036171170.1, WP_036177834.1, WP_036171733.1, WP_036175891.1, WP_036177639.1, WP_036179796.1, WP_084077884.1, WP_036173793.1, WP_036175743.1, WP_036175638.1, WP_036173082.1